Organism: Zea mays
Source: MapMan bin assignment (MapMan store resource 537)

Catalytic component NAA20 (1):
- LOC541936 (silencing gene B 102)

Auxiliary component NAA25 (1):
LOC103631495

MapMan bin: Protein modification > acetylation > NatB N-terminal acetylase complex
Identifier: 18.2.2
Parent bin: Protein modification > acetylation
Child terms with annotated genes: Protein modification > acetylation > NatB N-terminal acetylase complex > catalytic component NAA20 (1); Protein modification > acetylation > NatB N-terminal acetylase complex > auxiliary component NAA25 (1)
